# Citrate cycle (TCA cycle) - Tenacibaculum tangerinum
KEGG pathway ttg00020
Organism: Tenacibaculum tangerinum (Prokaryotes > Bacteria > Bacteroidota > Tenacibaculum)
Projected from a reference pathway through KEGG orthologs, so not all of it need apply to this organism.
Class: Metabolism > Carbohydrate metabolism

The citrate cycle (TCA cycle, Krebs cycle) is an important aerobic pathway for the final steps of the oxidation of carbohydrates and fatty acids. The cycle starts with acetyl-CoA, the activated form of acetate, derived from glycolysis and pyruvate oxidation for carbohydrates and from beta oxidation of fatty acids. The two-carbon acetyl group in acetyl-CoA is transferred to the four-carbon compound of oxaloacetate to form the six-carbon compound of citrate. In a series of reactions two carbons in citrate are oxidized to CO2 and the reaction pathway supplies NADH for use in the oxidative phosphorylation and other metabolic processes. The pathway also supplies important precursor metabolites including 2-oxoglutarate. At the end of the cycle the remaining four-carbon part is transformed back to oxaloacetate. According to the genome sequence data, many organisms seem to lack genes for the full cycle, but contain genes for specific segments.

Citrate cycle (TCA cycle, Krebs cycle) (module M00009, complete in this genome)
1) Acetyl-CoA + Oxaloacetate <=> Citrate. Citrate + CoA <=> Acetyl-CoA + H2O + Oxaloacetate (R00351, EC 2.3.3.1). Catalysed by citrate synthase: P8625_15520.
2) Citrate <=> Isocitrate. Citrate <=> cis-Aconitate + H2O (R01325, EC 4.2.1.3). Catalysed by aconitate hydratase A / 2-methylisocitrate dehydratase: P8625_02130. Then: Isocitrate <=> cis-Aconitate + H2O (R01900, EC 4.2.1.3). Catalysed by aconitate hydratase A / 2-methylisocitrate dehydratase: P8625_02130. Alternatively: Citrate <=> Isocitrate (R01324, EC 4.2.1.3). Catalysed by aconitate hydratase A / 2-methylisocitrate dehydratase: P8625_02130.
3) Isocitrate => 2-Oxoglutarate. Isocitrate + NADP+ <=> Oxalosuccinate + NADPH + H+ (R01899, EC 1.1.1.42). Catalysed by isocitrate dehydrogenase: P8625_01430, P8625_02985. Then: Oxalosuccinate <=> 2-Oxoglutarate + CO2 (R00268, EC 1.1.1.42). Catalysed by isocitrate dehydrogenase: P8625_01430, P8625_02985. Alternatively: Isocitrate + NADP+ <=> 2-Oxoglutarate + CO2 + NADPH + H+ (R00267, EC 1.1.1.42). Catalysed by isocitrate dehydrogenase: P8625_01430, P8625_02985.
4) 2-Oxoglutarate + Enzyme N6-(lipoyl)lysine => [Dihydrolipoyllysine-residue succinyltransferase] S-succinyldihydrolipoyllysine. 2-Oxoglutarate + Thiamin diphosphate <=> 3-Carboxy-1-hydroxypropyl-ThPP + CO2 (R00621, EC 1.2.4.2). Catalysed by 2-oxoglutarate dehydrogenase E1 component: P8625_09900. Then: 3-Carboxy-1-hydroxypropyl-ThPP + Enzyme N6-(lipoyl)lysine <=> [Dihydrolipoyllysine-residue succinyltransferase] S-succinyldihydrolipoyllysine + Thiamin diphosphate (R03316, EC 1.2.4.2). Catalysed by 2-oxoglutarate dehydrogenase E1 component: P8625_09900. Alternatively: 2-Oxoglutarate + Enzyme N6-(lipoyl)lysine <=> [Dihydrolipoyllysine-residue succinyltransferase] S-succinyldihydrolipoyllysine + CO2 (R01700, EC 1.2.4.2). Catalysed by 2-oxoglutarate dehydrogenase E1 component: P8625_09900.
5) [Dihydrolipoyllysine-residue succinyltransferase] S-succinyldihydrolipoyllysine <=> Succinyl-CoA + Enzyme N6-(dihydrolipoyl)lysine. Succinyl-CoA + Enzyme N6-(dihydrolipoyl)lysine <=> CoA + [Dihydrolipoyllysine-residue succinyltransferase] S-succinyldihydrolipoyllysine (R02570, EC 2.3.1.61). Catalysed by 2-oxoglutarate dehydrogenase E2 component (dihydrolipoamide succinyltransferase): P8625_04435, odhB (P8625_09905).
6) Enzyme N6-(dihydrolipoyl)lysine <=> Enzyme N6-(lipoyl)lysine. Enzyme N6-(dihydrolipoyl)lysine + NAD+ <=> Enzyme N6-(lipoyl)lysine + NADH + H+ (R07618, EC 1.8.1.4). Catalysed by dihydrolipoyl dehydrogenase: lpdA (P8625_14380), lpdA (P8625_04130).
7) Succinyl-CoA <=> Succinate. ATP + Succinate + CoA <=> ADP + Orthophosphate + Succinyl-CoA (R00405, EC 6.2.1.5). Catalysed by succinyl-CoA synthetase alpha subunit: sucD (P8625_02640); succinyl-CoA synthetase beta subunit: sucC (P8625_00105).
8) Succinate <=> Fumarate. Quinone + Succinate <=> Hydroquinone + Fumarate (R02164, EC 1.3.5.1). Catalysed by succinate dehydrogenase flavoprotein subunit: P8625_11270; succinate dehydrogenase iron-sulfur subunit: P8625_11275; succinate dehydrogenase cytochrome b subunit: P8625_11265.
9) Fumarate <=> (S)-Malate. (S)-Malate <=> Fumarate + H2O (R01082, EC 4.2.1.2). Catalysed by fumarate hydratase, class II: fumC (P8625_03965).
10) (S)-Malate => Oxaloacetate. (S)-Malate + NAD+ <=> Oxaloacetate + NADH + H+ (R00342, EC 1.1.1.37). Catalysed by malate dehydrogenase: mdh (P8625_14795). Alternatively: (S)-Malate + Quinone <=> Oxaloacetate + Hydroquinone (R00361, EC 1.1.5.4). Catalysed by malate dehydrogenase (quinone): mqo (P8625_02255).

Pyruvate oxidation, pyruvate => acetyl-CoA (module M00307, complete in this genome)
1) Pyruvate + Thiamin diphosphate => 2-(alpha-Hydroxyethyl)thiamine diphosphate. Pyruvate + Thiamin diphosphate <=> 2-(alpha-Hydroxyethyl)thiamine diphosphate + CO2 (R00014, EC 1.2.4.1). Catalysed by pyruvate dehydrogenase E1 component subunit alpha: pdhA (P8625_05215); pyruvate dehydrogenase E1 component subunit beta: P8625_08585.
2) 2-(alpha-Hydroxyethyl)thiamine diphosphate + Enzyme N6-(lipoyl)lysine <=> [Dihydrolipoyllysine-residue acetyltransferase] S-acetyldihydrolipoyllysine + Thiamin diphosphate (R03270, EC 1.2.4.1). Catalysed by pyruvate dehydrogenase E1 component subunit alpha: pdhA; pyruvate dehydrogenase E1 component subunit beta: P8625_08585.
3) [Dihydrolipoyllysine-residue acetyltransferase] S-acetyldihydrolipoyllysine <=> Acetyl-CoA + Enzyme N6-(dihydrolipoyl)lysine. Acetyl-CoA + Enzyme N6-(dihydrolipoyl)lysine <=> CoA + [Dihydrolipoyllysine-residue acetyltransferase] S-acetyldihydrolipoyllysine (R02569, EC 2.3.1.12). Catalysed by pyruvate dehydrogenase E2 component (dihydrolipoyllysine-residue acetyltransferase): P8625_05220.
* Alternative to steps 1-3: Pyruvate => Acetyl-CoA. Pyruvate + CoA + NAD+ <=> Acetyl-CoA + CO2 + NADH + H+ (R00209, EC 1.2.1.104). Catalysed by pyruvate dehydrogenase E1 component subunit alpha: pdhA; pyruvate dehydrogenase E1 component subunit beta: P8625_08585; dihydrolipoyl dehydrogenase: lpdA; pyruvate dehydrogenase E2 component (dihydrolipoyllysine-residue acetyltransferase): P8625_05220.
4) Enzyme N6-(dihydrolipoyl)lysine <=> Enzyme N6-(lipoyl)lysine. Reaction R07618 (lpdA), as in step 6 of module M00009.

Further reactions
* Oxaloacetate => Phosphoenolpyruvate. ATP + Oxaloacetate <=> ADP + Phosphoenolpyruvate + CO2 (R00341, EC 4.1.1.49). Catalysed by phosphoenolpyruvate carboxykinase (ATP): pckA (P8625_13265), pckA (P8625_10930).
* Pyruvate => Oxaloacetate. ATP + Pyruvate + HCO3- <=> ADP + Orthophosphate + Oxaloacetate (R00344, EC 6.4.1.1). Catalysed by pyruvate carboxylase subunit A: accC (P8625_13585).

Compounds on the reference map, across all species
Pyruvate; Acetyl-CoA; 2-Oxoglutarate; Oxaloacetate; Succinate; Thiamin diphosphate; Phosphoenolpyruvate; Succinyl-CoA; Fumarate; (S)-Malate; Citrate; Isocitrate; cis-Aconitate; 2-(alpha-Hydroxyethyl)thiamine diphosphate; Oxalosuccinate; 3-Carboxy-1-hydroxypropyl-ThPP; Enzyme N6-(lipoyl)lysine; Enzyme N6-(dihydrolipoyl)lysine; [Dihydrolipoyllysine-residue succinyltransferase] S-succinyldihydrolipoyllysine; [Dihydrolipoyllysine-residue acetyltransferase] S-acetyldihydrolipoyllysine

Modules complete in this genome
* Citrate cycle, first carbon oxidation, oxaloacetate => 2-oxoglutarate (M00010)
* Citrate cycle, second carbon oxidation, 2-oxoglutarate => oxaloacetate (M00011)
* Gluconeogenesis, oxaloacetate => fructose-6P (M00003)
* Citrate cycle (TCA cycle, Krebs cycle) (M00009)
* Pyruvate oxidation, pyruvate => acetyl-CoA (M00307)

Related pathways
* Glycolysis / Gluconeogenesis; Ascorbate and aldarate metabolism; Fatty acid biosynthesis; Fatty acid degradation; Oxidative phosphorylation; Arginine biosynthesis; Alanine, aspartate and glutamate metabolism; Valine, leucine and isoleucine degradation; Tyrosine metabolism; D-Amino acid metabolism; Glyoxylate and dicarboxylate metabolism
